Isopentenyl diphosphate biosynthesis via mevalonate pathway in Metallosphaera cuprina Ar-4

Class: Isoprenoid biosynthesis. Proteins placed by automatic annotation (unreviewed entries).

Sub-pathway: isopentenyl diphosphate from (R)-mevalonate
Step 1 of 3: mevalonate kinase (EC 2.7.1.36). Genes: mvk (Mcup_0628, F4G143)
  (R)-mevalonate + ATP = (R)-5-phosphomevalonate + ADP + H(+) [RHEA:17065]

Not placed at a step:
Other members. Genes: Mcup_0657 (F4G1E9)
